A KEGG organism pathway
Organism: Streptomyces mirabilis (Prokaryotes > Bacteria > Actinomycetota > Streptomyces)
Derived from the reference map by orthology, which does not show that the pathway is active here.
Only part of this genome's gene assignments is listed here.

Reactions
  L-Tryptophan => L-Formylkynurenine. L-Tryptophan + Oxygen <=> L-Formylkynurenine (R00678, EC 1.13.11.11). Catalysed by tryptophan 2,3-dioxygenase: SMIR_17000.
  L-Kynurenine => 3-Hydroxy-L-kynurenine. L-Kynurenine + Oxygen + NADPH + H+ <=> 3-Hydroxy-L-kynurenine + NADP+ + H2O (R01960, EC 1.14.13.9). Catalysed by kynurenine 3-monooxygenase: SMIR_00275.
  3-Hydroxy-L-kynurenine => 3-Hydroxyanthranilate. 3-Hydroxy-L-kynurenine + H2O <=> 3-Hydroxyanthranilate + L-Alanine (R02668, EC 3.7.1.3). Catalysed by kynureninase: kynU (SMIR_16995).
  L-Tryptophan => Indole. L-Tryptophan + H2O <=> Indole + Pyruvate + Ammonia (R00673, EC 4.1.99.1). Catalysed by tryptophanase: SMIR_00625.
  3-Hydroxyanthranilate => Cinnavalininate. 2 3-Hydroxyanthranilate + 4 Oxygen <=> Cinnavalininate + 2 Superoxide + 2 Hydrogen peroxide + 2 H+ (R02670, EC 1.11.1.21, 1.11.1.6). Catalysed by catalase: SMIR_05865; catalase-peroxidase: katG (SMIR_33685).
  Indole-3-acetaldehyde => Indole-3-acetate. Indole-3-acetaldehyde + NAD+ + H2O <=> Indole-3-acetate + NADH + H+ (R02678, EC 1.2.1.3). Catalysed by aldehyde dehydrogenase (NAD+): SMIR_13280, SMIR_16250, SMIR_27205, SMIR_30980, SMIR_38120.
  (Indol-3-yl)acetamide => Indole-3-acetate. (Indol-3-yl)acetamide + H2O <=> Indole-3-acetate + Ammonia (R03096, EC 3.5.1.4). Catalysed by amidase: SMIR_02445.
  L-Formylkynurenine => Formylanthranilate. L-Formylkynurenine + H2O <=> Formylanthranilate + L-Alanine (R03936, EC 3.7.1.3). Catalysed by kynureninase: kynU.
  L-Kynurenine => Anthranilate. L-Kynurenine + H2O <=> Anthranilate + L-Alanine (R00987, EC 3.7.1.3). Catalysed by kynureninase: kynU.
  3-Hydroxykynurenamine => 4,8-Dihydroxyquinoline. 3-Hydroxykynurenamine + Oxygen <=> 4,8-Dihydroxyquinoline + Ammonia + Hydrogen peroxide (R04907, EC 1.4.3.4). Catalysed by monoamine oxidase: SMIR_33500.
  2-Oxoadipate => Glutaryl-CoA. 2-Oxoadipate + CoA + NAD+ <=> Glutaryl-CoA + CO2 + NADH + H+ (R01933, EC 1.2.1.-). Catalysed by dihydrolipoyl dehydrogenase: lpdA (SMIR_28060), lpdA (SMIR_37085).
  Glutaryl-CoA => Crotonoyl-CoA. Glutaryl-CoA + Electron-transferring flavoprotein <=> Crotonoyl-CoA + Reduced electron-transferring flavoprotein + CO2 (R02488, EC 1.3.8.6). Catalysed by glutaryl-CoA dehydrogenase: SMIR_30705.
  Crotonoyl-CoA => (S)-3-Hydroxybutanoyl-CoA. (S)-3-Hydroxybutanoyl-CoA <=> Crotonoyl-CoA + H2O (R03026, EC 4.2.1.17). Catalysed by enoyl-CoA hydratase: SMIR_10415; 3-hydroxyacyl-CoA dehydrogenase / enoyl-CoA hydratase / 3-hydroxybutyryl-CoA epimerase: SMIR_01050.
  (S)-3-Hydroxybutanoyl-CoA => Acetoacetyl-CoA. (S)-3-Hydroxybutanoyl-CoA + NAD+ <=> Acetoacetyl-CoA + NADH + H+ (R01975, EC 1.1.1.35). Catalysed by 3-hydroxyacyl-CoA dehydrogenase / enoyl-CoA hydratase / 3-hydroxybutyryl-CoA epimerase: SMIR_01050.
  5-Hydroxykynurenamine => 4,6-Dihydroxyquinoline. 5-Hydroxykynurenamine + H2O + Oxygen <=> 4,6-Dihydroxyquinoline + Ammonia + Hydrogen peroxide + H2O (R04908, EC 1.4.3.4). Catalysed by monoamine oxidase: SMIR_33500.
  Serotonin => 5-Hydroxyindoleacetaldehyde. Serotonin + H2O + Oxygen <=> 5-Hydroxyindoleacetaldehyde + Ammonia + Hydrogen peroxide (R02908, EC 1.4.3.4). Catalysed by monoamine oxidase: SMIR_33500.
  5-Hydroxyindoleacetaldehyde => 5-Hydroxyindoleacetate. 5-Hydroxyindoleacetaldehyde + NAD+ + H2O <=> 5-Hydroxyindoleacetate + H+ + NADH (R04903, EC 1.2.1.3). Catalysed by aldehyde dehydrogenase (NAD+): SMIR_13280, SMIR_16250, SMIR_27205, SMIR_30980, SMIR_38120.
  Melatonin => 6-Hydroxymelatonin. Melatonin + [Reduced NADPH---hemoprotein reductase] + Oxygen <=> 6-Hydroxymelatonin + [Oxidized NADPH---hemoprotein reductase] + H2O (R03629, EC 1.14.14.1). Catalysed by cytochrome P450 / NADPH-cytochrome P450 reductase: SMIR_05605.
  Tryptamine => Indole-3-acetaldehyde. Tryptamine + H2O + Oxygen <=> Indole-3-acetaldehyde + Ammonia + Hydrogen peroxide (R02173, EC 1.4.3.4). Catalysed by monoamine oxidase: SMIR_33500.

Name of this pathway: Tryptophan metabolism - Streptomyces mirabilis
KEGG pathway smib00380
Class: Metabolism > Amino acid metabolism
